Pyrroloquinoline quinone biosynthesis in Burkholderia cenocepacia J2315

Class: Cofactor biosynthesis. Proteins placed by automatic annotation (unreviewed entries).

Member: pyrroloquinoline-quinone synthase (EC 1.3.3.11). Genes: pqqC (BCAM2362, B4EHL3)
  6-(2-amino-2-carboxyethyl)-7,8-dioxo-1,2,3,4,7,8-hexahydroquinoline-2,4-dicarboxylate + 3 O2 = pyrroloquinoline quinone + 2 H2O2 + 2 H2O + H(+) [RHEA:10692]
Member: PqqA peptide cyclase (EC 1.21.98.4). Genes: pqqE (BCAM2360, B4EHL1)
  [PQQ precursor protein] + S-adenosyl-L-methionine = E-Y cross-linked-[PQQ precursor protein] + 5'-deoxyadenosine + L-methionine + H(+) [RHEA:56836]
Other members. Genes: pqqD (BCAM2361A, B4EHL2), pqqB (BCAM2363, B4EHL4)
